7,8-dihydroneopterin triphosphate biosynthesis in Tropilaelaps mercedesae

Class: Cofactor biosynthesis. Proteins placed by automatic annotation (unreviewed entries).

Sub-pathway: 7,8-dihydroneopterin triphosphate from GTP
Step 1 of 1: GTP cyclohydrolase I (EC 3.5.4.16). Genes: BIW11_01843 (A0A1V9X7C5)
  GTP + H2O = 7,8-dihydroneopterin 3'-triphosphate + formate + H(+) [RHEA:17473]
